Urate degradation in Mesorhizobium prunaredense

Class: Purine metabolism. Proteins placed by automatic annotation (unreviewed entries).

Other members. Genes: BQ8794_140402 (A0A1R3V301)
